EMBL GEMs Vibrio anguillarum 775: Transport, Inner Membrane (part 2 of 2)
Organism: Vibrio anguillarum 775
183 reactions and 103 genes.
The model file names no subsystems; reactions are grouped by the subsystem or pathway that their identifiers have in BiGG, VMH, KEGG or MetaCyc, so a group may be only a fragment of its pathway.

reaction | equation | compartment | EC | gene rule | PMID
MALTTTRabcpp: Maltotetraose transport via ABC system (periplasm) | ATP [cytosol] + H2O [cytosol] + Maltotetraose [periplasm] => ADP [cytosol] + H+ [cytosol] + Maltotetraose [cytosol] + Phosphate [cytosol] | several | 3.6.3 | malG [WP_010317575_1] and WP_013868068.1 and malK [WP_013868070_1] and WP_040122879.1 | -
MAN6Pt6_2pp: Mannose-6-phosphate transport via phosphate antiport (periplasm) | 2 Phosphate [cytosol] + D-Mannose 6-phosphate [periplasm] => D-Mannose 6-phosphate [cytosol] + 2 Phosphate [periplasm] | several | - | WP_013868016.1 | -
MEOHtrpp: Methanol reversible transport via diffusion (periplasm) | Methanol [periplasm] <=> Methanol [cytosol] | several | - | none (spontaneous) | -
METabcpp: L-methionine transport via ABC system (periplasm) | ATP [cytosol] + H2O [cytosol] + L-Methionine [periplasm] => ADP [cytosol] + H+ [cytosol] + L-Methionine [cytosol] + Phosphate [cytosol] | several | - | WP_013856931.1 and DD616_RS11785 [WP_013856933_1] and DD616_RS11770 [WP_026027113_1] and WP_040122969.1 | -
MNLptspp: Mannitol transport via PEP:Pyr PTS (periplasm) | Phosphoenolpyruvate [cytosol] + D-Mannitol [periplasm] => D-Mannitol 1-phosphate [cytosol] + Pyruvate [cytosol] | several | - | (WP_013868253.1 and DD616_RS13630 [WP_026027491_1]) or (ptsI [WP_013857325_1] and WP_013868253.1 and DD616_RS13630 [WP_026027491_1]) | -
NACt1pp: Nicotinic acid transport via proton symport  periplasm | H+ [periplasm] + Nicotinate [periplasm] => H+ [cytosol] + Nicotinate [cytosol] | several | - | - | -
NH4t4pp: Ammonium transport out via K+ antiport (periplasm) | Potassium [cytosol] + Ammonium [periplasm] => Ammonium [cytosol] + Potassium [periplasm] | several | - | WP_013856879.1 | -
NMNPtpp: NMN permease (periplasm) | NMN [periplasm] => NMN [cytosol] | several | - | - | -
OAAt2_2pp: Oxaloacetate transport via proton symport 2 H  periplasm | 2 H+ [periplasm] + Oxaloacetate [periplasm] => 2 H+ [cytosol] + Oxaloacetate [cytosol] | several | - | WP_013856785.1 | -
PA120abcpp: Phosphatidate transport via ABC system (n-C12:0, periplasm) | ATP [cytosol] + H2O [cytosol] + 1,2-didodecanoyl-sn-glycerol 3-phosphate [cytosol] => ADP [cytosol] + H+ [cytosol] + Phosphate [cytosol] + 1,2-didodecanoyl-sn-glycerol 3-phosphate [periplasm] | several | - | WP_013856533.1 or WP_013856635.1 | -
PA140abcpp: Phosphatidate transport via ABC system (n-C14:0, periplasm) | ATP [cytosol] + H2O [cytosol] + 1,2-ditetradecanoyl-sn-glycerol 3-phosphate [cytosol] => ADP [cytosol] + H+ [cytosol] + Phosphate [cytosol] + 1,2-ditetradecanoyl-sn-glycerol 3-phosphate [periplasm] | several | - | WP_013856533.1 or WP_013856635.1 | -
PA141abcpp: Phosphatidate transport via ABC system (n-C14:1, periplasm) | ATP [cytosol] + H2O [cytosol] + 1,2-ditetradec-7-enoyl-sn-glycerol 3-phosphate [cytosol] => ADP [cytosol] + H+ [cytosol] + Phosphate [cytosol] + 1,2-ditetradec-7-enoyl-sn-glycerol 3-phosphate [periplasm] | several | - | WP_013856533.1 or WP_013856635.1 | -
PA160abcpp: Phosphatidate transport via ABC system (n-C16:0, periplasm) | ATP [cytosol] + H2O [cytosol] + 1,2-dihexadecanoyl-sn-glycerol 3-phosphate [cytosol] => ADP [cytosol] + H+ [cytosol] + Phosphate [cytosol] + 1,2-dihexadecanoyl-sn-glycerol 3-phosphate [periplasm] | several | - | WP_013856533.1 or WP_013856635.1 | -
PA161abcpp: Phosphatidate transport via ABC system (n-C16:1, periplasm) | ATP [cytosol] + H2O [cytosol] + 1,2-dihexadec-9-enoyl-sn-glycerol 3-phosphate [cytosol] => ADP [cytosol] + H+ [cytosol] + Phosphate [cytosol] + 1,2-dihexadec-9-enoyl-sn-glycerol 3-phosphate [periplasm] | several | - | WP_013856533.1 or WP_013856635.1 | -
PA180abcpp: Phosphatidate transport via ABC system (n-C18:0, periplasm) | ATP [cytosol] + H2O [cytosol] + 1,2-dioctadecanoyl-sn-glycerol 3-phosphate [cytosol] => ADP [cytosol] + H+ [cytosol] + Phosphate [cytosol] + 1,2-dioctadecanoyl-sn-glycerol 3-phosphate [periplasm] | several | - | WP_013856533.1 or WP_013856635.1 | -
PA181abcpp: Phosphatidate transport via ABC system (n-C18:1, periplasm) | ATP [cytosol] + H2O [cytosol] + 1,2-dioctadec-11-enoyl-sn-glycerol 3-phosphate [cytosol] => ADP [cytosol] + H+ [cytosol] + Phosphate [cytosol] + 1,2-dioctadec-11-enoyl-sn-glycerol 3-phosphate [periplasm] | several | - | WP_013856533.1 or WP_013856635.1 | -
PACt3: Phenylacetic acid transport via sodium symport MSF | Sodium [periplasm] + Phenylacetic acid [periplasm] <=> Sodium [cytosol] + Phenylacetic acid [cytosol] | several | - | - | -
PE120abcpp: Phosphatidylethanolamine transport via ABC system (n-C12:0, periplasm) | ATP [cytosol] + H2O [cytosol] + Phosphatidylethanolamine (didodecanoyl, n-C12:0) [cytosol] => ADP [cytosol] + H+ [cytosol] + Phosphate [cytosol] + Phosphatidylethanolamine (didodecanoyl, n-C12:0) [periplasm] | several | - | WP_013856533.1 or WP_013856635.1 or DD616_RS03800 [WP_013868207_1] | -
PE140abcpp: Phosphatidylethanolamine transport via ABC system (n-C14:0, periplasm) | ATP [cytosol] + H2O [cytosol] + Phosphatidylethanolamine (ditetradecanoyl, n-C14:0) [cytosol] => ADP [cytosol] + H+ [cytosol] + Phosphate [cytosol] + Phosphatidylethanolamine (ditetradecanoyl, n-C14:0) [periplasm] | several | - | WP_013856533.1 or WP_013856635.1 | -
PE141abcpp: Phosphatidylethanolamine transport via ABC system (n-C14:1, periplasm) | ATP [cytosol] + H2O [cytosol] + Phosphatidylethanolamine (ditetradec-7-enoyl, n-C14:1) [cytosol] => ADP [cytosol] + H+ [cytosol] + Phosphate [cytosol] + Phosphatidylethanolamine (ditetradec-7-enoyl, n-C14:1) [periplasm] | several | - | WP_013856533.1 or WP_013856635.1 | -
PE160abcpp: Phosphatidylethanolamine transport via ABC system (n-C16:0, periplasm) | ATP [cytosol] + H2O [cytosol] + Phosphatidylethanolamine (dihexadecanoyl, n-C16:0) [cytosol] => ADP [cytosol] + H+ [cytosol] + Phosphate [cytosol] + Phosphatidylethanolamine (dihexadecanoyl, n-C16:0) [periplasm] | several | - | WP_013856533.1 or WP_013856635.1 or DD616_RS03800 [WP_013868207_1] | -
PE161abcpp: Phosphatidylethanolamine transport via ABC system (n-C16:1, periplasm) | ATP [cytosol] + H2O [cytosol] + Phosphatidylethanolamine (dihexadec-9enoyl, n-C16:1) [cytosol] => ADP [cytosol] + H+ [cytosol] + Phosphate [cytosol] + Phosphatidylethanolamine (dihexadec-9enoyl, n-C16:1) [periplasm] | several | - | WP_013856533.1 or WP_013856635.1 or DD616_RS03800 [WP_013868207_1] | -
PE180abcpp: Phosphatidylethanolamine transport via ABC system (n-C18:0, periplasm) | ATP [cytosol] + H2O [cytosol] + Phosphatidylethanolamine (dioctadecanoyl, n-C18:0) [cytosol] => ADP [cytosol] + H+ [cytosol] + Phosphate [cytosol] + Phosphatidylethanolamine (dioctadecanoyl, n-C18:0) [periplasm] | several | - | WP_013856533.1 or WP_013856635.1 or DD616_RS03800 [WP_013868207_1] | -
PE181abcpp: Phosphatidylethanolamine transport via ABC system (n-C18:1, periplasm) | ATP [cytosol] + H2O [cytosol] + Phosphatidylethanolamine (dioctadec-11-enoyl, n-C18:1) [cytosol] => ADP [cytosol] + H+ [cytosol] + Phosphate [cytosol] + Phosphatidylethanolamine (dioctadec-11-enoyl, n-C18:1) [periplasm] | several | - | WP_013856533.1 or WP_013856635.1 or DD616_RS03800 [WP_013868207_1] | -
PG120abcpp: Phosphatidylglycerol transport via ABC system (n-C12:0, periplasm) | ATP [cytosol] + H2O [cytosol] + Phosphatidylglycerol (didodecanoyl, n-C12:0) [cytosol] => ADP [cytosol] + H+ [cytosol] + Phosphate [cytosol] + Phosphatidylglycerol (didodecanoyl, n-C12:0) [periplasm] | several | - | WP_013856533.1 or WP_013856635.1 | -
PG140abcpp: Phosphatidylglycerol transport via ABC system (n-C14:0, periplasm) | ATP [cytosol] + H2O [cytosol] + Phosphatidylglycerol (ditetradecanoyl, n-C14:0) [cytosol] => ADP [cytosol] + H+ [cytosol] + Phosphate [cytosol] + Phosphatidylglycerol (ditetradecanoyl, n-C14:0) [periplasm] | several | - | WP_013856533.1 or WP_013856635.1 | -
PG141abcpp: Phosphatidylglycerol transport via ABC system (n-C14:1, periplasm) | ATP [cytosol] + H2O [cytosol] + Phosphatidylglycerol (ditetradec-7-enoyl, n-C14:1) [cytosol] => ADP [cytosol] + H+ [cytosol] + Phosphate [cytosol] + Phosphatidylglycerol (ditetradec-7-enoyl, n-C14:1) [periplasm] | several | - | WP_013856533.1 or WP_013856635.1 | -
PG160abcpp: Phosphatidylglycerol transport via ABC system (n-C16:0, periplasm) | ATP [cytosol] + H2O [cytosol] + Phosphatidylglycerol (dihexadecanoyl, n-C16:0) [cytosol] => ADP [cytosol] + H+ [cytosol] + Phosphate [cytosol] + Phosphatidylglycerol (dihexadecanoyl, n-C16:0) [periplasm] | several | - | WP_013856533.1 or WP_013856635.1 | -
PG161abcpp: Phosphatidylglycerol transport via ABC system (n-C16:1, periplasm) | ATP [cytosol] + H2O [cytosol] + Phosphatidylglycerol (dihexadec-9-enoyl, n-C16:1) [cytosol] => ADP [cytosol] + H+ [cytosol] + Phosphate [cytosol] + Phosphatidylglycerol (dihexadec-9-enoyl, n-C16:1) [periplasm] | several | - | WP_013856533.1 or WP_013856635.1 | -
PG180abcpp: Phosphatidylglycerol transport via ABC system (n-C18:0, periplasm) | ATP [cytosol] + H2O [cytosol] + Phosphatidylglycerol (dioctadecanoyl, n-C18:0) [cytosol] => ADP [cytosol] + H+ [cytosol] + Phosphate [cytosol] + Phosphatidylglycerol (dioctadecanoyl, n-C18:0) [periplasm] | several | - | WP_013856533.1 or WP_013856635.1 | -
PG181abcpp: Phosphatidylglycerol transport via ABC system (n-C18:1, periplasm) | ATP [cytosol] + H2O [cytosol] + Phosphatidylglycerol (dioctadec-11-enoyl, n-C18:1) [cytosol] => ADP [cytosol] + H+ [cytosol] + Phosphate [cytosol] + Phosphatidylglycerol (dioctadec-11-enoyl, n-C18:1) [periplasm] | several | - | WP_013856533.1 or WP_013856635.1 | -
PGP120abcpp: Phosphatidylglycerophosphate transport via ABC system (n-C12:0, periplasm) | ATP [cytosol] + H2O [cytosol] + Phosphatidylglycerophosphate (didodecanoyl, n-C12:0) [cytosol] => ADP [cytosol] + H+ [cytosol] + Phosphate [cytosol] + Phosphatidylglycerophosphate (didodecanoyl, n-C12:0) [periplasm] | several | - | WP_013856533.1 or WP_013856635.1 or DD616_RS03800 [WP_013868207_1] | -
PGP140abcpp: Phosphatidylglycerophosphate transport via ABC system (n-C14:0, periplasm) | ATP [cytosol] + H2O [cytosol] + Phosphatidylglycerophosphate (ditetradecanoyl, n-C14:0) [cytosol] => ADP [cytosol] + H+ [cytosol] + Phosphate [cytosol] + Phosphatidylglycerophosphate (ditetradecanoyl, n-C14:0) [periplasm] | several | - | WP_013856533.1 or WP_013856635.1 | -
PGP141abcpp: Phosphatidylglycerophosphate transport via ABC system (n-C14:1, periplasm) | ATP [cytosol] + H2O [cytosol] + Phosphatidylglycerophosphate (ditetradec-7-enoyl, n-C14:1) [cytosol] => ADP [cytosol] + H+ [cytosol] + Phosphate [cytosol] + Phosphatidylglycerophosphate (ditetradec-7-enoyl, n-C14:1) [periplasm] | several | - | WP_013856533.1 or WP_013856635.1 | -
PGP160abcpp: Phosphatidylglycerophosphate transport via ABC system (n-C16:0, periplasm) | ATP [cytosol] + H2O [cytosol] + Phosphatidylglycerophosphate (dihexadecanoyl, n-C16:0) [cytosol] => ADP [cytosol] + H+ [cytosol] + Phosphate [cytosol] + Phosphatidylglycerophosphate (dihexadecanoyl, n-C16:0) [periplasm] | several | - | WP_013856533.1 or WP_013856635.1 or DD616_RS03800 [WP_013868207_1] | -
PGP161abcpp: Phosphatidylglycerophosphate transport via ABC system (n-C16:1, periplasm) | ATP [cytosol] + H2O [cytosol] + Phosphatidylglycerophosphate (dihexadec-9-enoyl, n-C16:1) [cytosol] => ADP [cytosol] + H+ [cytosol] + Phosphate [cytosol] + Phosphatidylglycerophosphate (dihexadec-9-enoyl, n-C16:1) [periplasm] | several | - | WP_013856533.1 or WP_013856635.1 or DD616_RS03800 [WP_013868207_1] | -
PGP180abcpp: Phosphatidylglycerophosphate transport via ABC system (n-C18:0, periplasm) | ATP [cytosol] + H2O [cytosol] + Phosphatidylglycerophosphate (dioctadecanoyl, n-C18:0) [cytosol] => ADP [cytosol] + H+ [cytosol] + Phosphate [cytosol] + Phosphatidylglycerophosphate (dioctadecanoyl, n-C18:0) [periplasm] | several | - | WP_013856533.1 or WP_013856635.1 or DD616_RS03800 [WP_013868207_1] | -
PGP181abcpp: Phosphatidylglycerophosphate transport via ABC system (n-C18:1, periplasm) | ATP [cytosol] + H2O [cytosol] + Phosphatidylglycerophosphate (dioctadec-11-enoyl, n-C18:1) [cytosol] => ADP [cytosol] + H+ [cytosol] + Phosphate [cytosol] + Phosphatidylglycerophosphate (dioctadec-11-enoyl, n-C18:1) [periplasm] | several | - | WP_013856533.1 or WP_013856635.1 or DD616_RS03800 [WP_013868207_1] | -
PHEMEabcpp: Protoheme transport via ABC system (periplasm) | ATP [cytosol] + H2O [cytosol] + Protoheme [cytosol] => ADP [cytosol] + H+ [cytosol] + Phosphate [cytosol] + Protoheme [periplasm] | several | 3.6.3.41 | (ccmB [WP_013856375_1] and WP_013856376.1 and WP_029189773.1) or (WP_013857504.1 and yajC [WP_013857505_1] and WP_013857506.1) | -
PHEt2rpp: L-phenylalanine reversible transport via proton symport (periplasm) | H+ [periplasm] + L-Phenylalanine [periplasm] <=> H+ [cytosol] + L-Phenylalanine [cytosol] | several | - | WP_013868422.1 | -
PPAt2pp: H+/Propionate symporter (periplasm) | H+ [periplasm] + Propionate (n-C3:0) [periplasm] => H+ [cytosol] + Propionate (n-C3:0) [cytosol] | several | - | DD616_RS06230 [WP_013855817_1] | -
PPAt4pp: Na+/Propionate symporter (periplasm) | Sodium [periplasm] + Propionate (n-C3:0) [periplasm] => Sodium [cytosol] + Propionate (n-C3:0) [cytosol] | several | - | DD616_RS06230 [WP_013855817_1] | -
PPPNt2rpp: 3-phenylpropionate transport via proton symport, reversible (periplasm) | H+ [periplasm] + Phenylpropanoate [periplasm] <=> H+ [cytosol] + Phenylpropanoate [cytosol] | several | - | WP_013855815.1 | -
PROabcpp: L-proline transport via ABC system (periplasm) | ATP [cytosol] + H2O [cytosol] + L-Proline [periplasm] => ADP [cytosol] + H+ [cytosol] + Phosphate [cytosol] + L-Proline [cytosol] | several | - | (WP_013867972.1 and WP_013867973.1 and WP_013867974.1) or (WP_013856931.1 and DD616_RS11785 [WP_013856933_1] and DD616_RS11770 [WP_026027113_1] and WP_040122969.1) | -
PROGLYabcpp: L-Prolinylglycine (Pro-Gly) transport via ABC system (periplasm) | ATP [cytosol] + H2O [cytosol] + L-Prolinylglycine [periplasm] => ADP [cytosol] + H+ [cytosol] + Phosphate [cytosol] + L-Prolinylglycine [cytosol] | several | - | - | -
PTRCabcpp: Putrescine transport via ABC system (periplasm) | ATP [cytosol] + H2O [cytosol] + Putrescine [periplasm] => ADP [cytosol] + H+ [cytosol] + Phosphate [cytosol] + Putrescine [cytosol] | several | 3.6.3.31 | DD616_RS12095 [WP_013857013_1] or (DD616_RS11515 [WP_013856881_1] and potC [WP_013856883_1] and WP_013856884.1 and WP_013856885.1) | -
PYRt4pp: Pyruvate transport via sodium symport | Sodium [periplasm] + Pyruvate [periplasm] => Sodium [cytosol] + Pyruvate [cytosol] | several | - | DD616_RS06230 [WP_013855817_1] | -
RIBabcpp: D-ribose transport via ABC system (periplasm) | ATP [cytosol] + H2O [cytosol] + D-Ribose [periplasm] => ADP [cytosol] + H+ [cytosol] + Phosphate [cytosol] + D-Ribose [cytosol] | several | 3.6.3.17 | rbsB [WP_010320543_1] and WP_013868174.1 and rbsA [WP_013868175_1] and rbsD [WP_013868176_1] | -
SALCHS4abcpp: Salmochelin S4 transport via ABC system periplasm | ATP [cytosol] + H2O [cytosol] + Salmochelin-S4 [cytosol] => ADP [cytosol] + H+ [cytosol] + Phosphate [cytosol] + Salmochelin-S4 [periplasm] | several | - | DD616_RS03800 [WP_013868207_1] | -
SALCHSXtpp: Salmochelin SX facilitated transport periplasm | Salmochelin-SX [periplasm] <=> Salmochelin-SX [cytosol] | several | - | - | -
SBTptspp: D-sorbitol transport via PEP:Pyr PTS (periplasm) | Phosphoenolpyruvate [cytosol] + D-Sorbitol [periplasm] => Pyruvate [cytosol] + D-Sorbitol 6-phosphate [cytosol] | several | - | ptsI [WP_013857325_1] and WP_013868506.1 and WP_013868507.1 and DD616_RS13630 [WP_026027491_1] and WP_038148604.1 | -
SERt2rpp: L-serine reversible transport via proton symport (periplasm) | H+ [periplasm] + L-Serine [periplasm] <=> H+ [cytosol] + L-Serine [cytosol] | several | - | WP_013868233.1 | -
SERt4pp: L-serine via sodium symport (periplasm) | Sodium [periplasm] + L-Serine [periplasm] => Sodium [cytosol] + L-Serine [cytosol] | several | - | sstT [WP_026028166_1] | -
SPMDabcpp: Spermidine transport via ABC system (periplasm) | ATP [cytosol] + H2O [cytosol] + Spermidine [periplasm] => ADP [cytosol] + H+ [cytosol] + Phosphate [cytosol] + Spermidine [cytosol] | several | 3.6.3.31 | DD616_RS11515 [WP_013856881_1] and potC [WP_013856883_1] and WP_013856884.1 and WP_013856885.1 | -
TARTt2_3pp: D-tartrate transport via proton symport (3 H) (periplasm) | 3 H+ [periplasm] + D-tartrate [periplasm] => 3 H+ [cytosol] + D-tartrate [cytosol] | several | - | DD616_RS02890 [WP_013868401_1] | -
TAURabcpp: Taurine transport via ABC system (periplasm) | ATP [cytosol] + H2O [cytosol] + Taurine [periplasm] => ADP [cytosol] + H+ [cytosol] + Phosphate [cytosol] + Taurine [cytosol] | several | 3.6.3.36 | - | -
THMabcpp: Thiamine transport via ABC system (periplasm) | ATP [cytosol] + H2O [cytosol] + Thiamin [periplasm] => ADP [cytosol] + H+ [cytosol] + Phosphate [cytosol] + Thiamin [cytosol] | several | - | WP_013855962.1 and thiQ [WP_013855963_1] and WP_029190031.1 | -
TREptspp: Trehalose transport via PEP:Pyr PTS (periplasm) | Phosphoenolpyruvate [cytosol] + Trehalose [periplasm] => Pyruvate [cytosol] + Alpha,alpha'-Trehalose 6-phosphate [cytosol] | several | 2.7.1.69 | (crr [WP_010317358_1] and DD616_RS13630 [WP_026027491_1] and treB [WP_026027679_1]) or (crr [WP_010317358_1] and ptsI [WP_013857325_1] and DD616_RS13630 [WP_026027491_1] and treB [WP_026027679_1]) | -
TRPt2rpp: L-tryptophan reversible transport via proton symport (periplasm) | H+ [periplasm] + L-Tryptophan [periplasm] <=> H+ [cytosol] + L-Tryptophan [cytosol] | several | - | WP_013868422.1 | -
TYRt2rpp: L-tyrosine reversible transport via proton symport (periplasm) | H+ [periplasm] + L-Tyrosine [periplasm] <=> H+ [cytosol] + L-Tyrosine [cytosol] | several | - | WP_013867944.1 or WP_013868422.1 | -
UREAtpp: Urea transport via facilitate diffusion (periplasm) | Urea [periplasm] <=> Urea [cytosol] | several | - | DD616_RS00705 [WP_010319894_1] | -
VALabcpp: L-valine transport via ABC system (periplasm) | ATP [cytosol] + H2O [cytosol] + L-Valine [periplasm] => ADP [cytosol] + H+ [cytosol] + Phosphate [cytosol] + L-Valine [cytosol] | several | - | WP_013856931.1 and DD616_RS11785 [WP_013856933_1] and DD616_RS11770 [WP_026027113_1] and WP_040122969.1 | -
VALt2rpp: L-valine reversible transport via proton symport (periplasm) | H+ [periplasm] + L-Valine [periplasm] <=> H+ [cytosol] + L-Valine [cytosol] | several | - | brnQ [WP_013857601_1] | -
XANt2pp: Xanthine transport in via proton symport (periplasm) | H+ [periplasm] + Xanthine [periplasm] => H+ [cytosol] + Xanthine [cytosol] | several | - | WP_013855409.1 | -
XYLt2pp: D-xylose transport in via proton symport (periplasm) | H+ [periplasm] + D-Xylose [periplasm] => H+ [cytosol] + D-Xylose [cytosol] | several | - | - | -
XYLUt2pp: L-xylulose transport in via proton symport (periplasm) | H+ [periplasm] + L-Xylulose [periplasm] => H+ [cytosol] + L-Xylulose [cytosol] | several | - | - | -
ARGabcpp: L-arginine transport via ABC system (periplasm) | ATP [cytosol] + H2O [cytosol] + L-Arginine [periplasm] => ADP [cytosol] + L-Arginine [cytosol] + H+ [cytosol] + Phosphate [cytosol] | several | 3.6.3.21 | (DD616_RS10135 [WP_013856548_1] and WP_013856550.1 and WP_013856551.1 and WP_029189792.1) or (WP_013856931.1 and DD616_RS11785 [WP_013856933_1] and DD616_RS11770 [WP_026027113_1] and WP_040122969.1) | -
ARGAGMt7pp: Arginine/agmatine antiport (periplasm) | Agmatine [cytosol] + L-Arginine [periplasm] <=> L-Arginine [cytosol] + Agmatine [periplasm] | several | - | WP_013868406.1 | -
ARGORNt7pp: Arginine/ornithine antiporter (periplasm) | Ornithine [cytosol] + L-Arginine [periplasm] <=> L-Arginine [cytosol] + Ornithine [periplasm] | several | - | DD616_RS15920 [WP_013857842_1] | -
ARGt3pp: L-arginine transport out via proton antiport (cytoplasm to periplasm) | L-Arginine [cytosol] + H+ [periplasm] => H+ [cytosol] + L-Arginine [periplasm] | several | - | WP_013857802.1 | -
ORNabcpp: Ornithine transport via ABC system (periplasm) | ATP [cytosol] + H2O [cytosol] + Ornithine [periplasm] => ADP [cytosol] + H+ [cytosol] + Ornithine [cytosol] + Phosphate [cytosol] | several | 3.6.3.21 | DD616_RS10135 [WP_013856548_1] and WP_013856550.1 and WP_013856551.1 and WP_029189792.1 | -
ASO4rt2rpp: Arsenate reversible transport via symport (periplasm) | H+ [periplasm] + Arsenate [periplasm] <=> Arsenate [cytosol] + H+ [cytosol] | several | - | - | -
ASO4t4pp: Arsenate transporter via sodium antiport (periplasm) | Arsenate [cytosol] + Sodium [periplasm] => Sodium [cytosol] + Arsenate [periplasm] | several | - | WP_013868028.1 | -
DARBabcpp: D-arabinose transport via ABC system (periplasm) | ATP [cytosol] + H2O [cytosol] + D Arabinose [periplasm] => ADP [cytosol] + H+ [cytosol] + Phosphate [cytosol] + D Arabinose [cytosol] | several | - | araH [WP_013855627_1] and araG [WP_013855628_1] and WP_013855629.1 | -
DARBt3ipp: D-arabinose transport via proton antiport (periplasm) | H+ [periplasm] + D Arabinose [cytosol] => H+ [cytosol] + D Arabinose [periplasm] | several | - | WP_013868486.1 | -
DARBt2rpp: D-arabinose transport via proton symport (periplasm) | H+ [periplasm] + D Arabinose [periplasm] => H+ [cytosol] + D Arabinose [cytosol] | several | - | WP_013855996.1 | -
FORt2pp: Formate transport via proton symport (uptake only, periplasm) | Formate [periplasm] + H+ [periplasm] => Formate [cytosol] + H+ [cytosol] | several | - | WP_026028023.1 | -
FORtppi: Formate transport via diffusion (cytoplasm to periplasm) | Formate [cytosol] => Formate [periplasm] | several | - | WP_026028023.1 | -
LYSabcpp: L-lysine transport via ABC system (periplasm) | ATP [cytosol] + H2O [cytosol] + L-Lysine [periplasm] => ADP [cytosol] + H+ [cytosol] + L-Lysine [cytosol] + Phosphate [cytosol] | several | 3.6.3.21 | DD616_RS10135 [WP_013856548_1] and WP_013856550.1 and WP_013856551.1 and WP_029189792.1 | -
LYSt3pp: L-lysine transport out via proton antiport (cytoplasm to periplasm) | L-Lysine [cytosol] + H+ [periplasm] => H+ [cytosol] + L-Lysine [periplasm] | several | - | DD616_RS11305 [WP_013856840_1] or WP_013857802.1 | -
THRt2pp: L-threonine efflux transport via proton antiport (periplasm) | L-Threonine [cytosol] + H+ [periplasm] => H+ [cytosol] + L-Threonine [periplasm] | several | - | WP_013855689.1 or WP_013856785.1 | -
THRt4pp: L-threonine  via sodium symport (periplasm) | Sodium [periplasm] + L-Threonine [periplasm] => Sodium [cytosol] + L-Threonine [cytosol] | several | - | sstT [WP_026028166_1] | -